Alpha-ribazole biosynthesis in Leptospira ryugenii

Class: Nucleoside biosynthesis. Proteins placed by automatic annotation (unreviewed entries).

Sub-pathway: alpha-ribazole from 5,6-dimethylbenzimidazole
Step 1 of 2: nicotinate-nucleotide--dimethylbenzimidazole phosphoribosyltransferase (EC 2.4.2.21). Genes: cobT (LPTSP4_22790, A0A2P2E1J8)
  5,6-dimethylbenzimidazole + nicotinate beta-D-ribonucleotide = alpha-ribazole 5'-phosphate + nicotinate + H(+) [RHEA:11196]
